superpathway of fatty acid biosynthesis II (plant)

Organism: Helianthus annuus
Source: SunflowerCyc enzyme list, placed on PMN pathways by enzyme name (computationally predicted pathway/genome database)

Identifier: PWY-5156
Pathway class: Fatty Acid Biosynthesis
Sub-pathways: palmitate biosynthesis II (bacteria and plants); stearate biosynthesis II (bacteria and plants); oleate biosynthesis I (plants); fatty acid biosynthesis initiation I
Evidence in the reference record: computational

Summary (from the reference record of this pathway):
Fatty acid biosynthesis in plants mainly occurs in plastids, although mitochondria are also capable to synthesize fatty acids[PMID 14660674]. The active sites for fatty acid biosynthesis are photosynthetic leaf mesophyll cells, seeds, and oil-accumulating fruits. In plants, the initial condensation of an acetyl group and a malonyl group to give rise to acetoacetyl-ACP is carried out by the condensing enzyme isoform KAS III. The enzyme specifically uses the substrates acetyl-CoA and malonyl-ACP. There is no evidence for the existence, or physiological significance if exists, of a bacterial version of the initial condensation reaction, which utilizes acetyl-ACP and malonyl-ACP[PMID 12624762]. Acetoacetyl-ACP (a beta-ketoacyl-ACP) then enters the elongation cycle, composed of four reactions. One cycle extends the chain length of an acyl-ACP by two carbon units using malonyl-ACP as the carbon donor. The condensing enzyme isoforms KASI and KASII are responsible for elongation steps from C4 to C16, and from C16 to C18, respectively. Unlike their bacterial counterparts, plants KAS I and KAS II do not accept unsaturated acyl-ACP substrates. In most plants, the primary products of the fatty acid elongation cycle are 16:0-ACP and 18:0-ACP. The first double bond is then introduced to 18:0-ACP by delta9 18:0-ACP desaturase, which is ubiquitous to all plants. Additional double bonds are inserted to oleate and palmitate after they are incorporated into lipids (glycolipid desaturation, phospholipid desaturation). Plants also contain very long-chain fatty acids (chain length larger than 18). The additional chain elongation occurs via the very long chain fatty acid biosynthesis pathway (very long chain fatty acid biosynthesis I) located in the ER. Free fatty acids are released from acyl-ACPs and are exported out of plastids.

Reaction steps:
[fatty acid biosynthesis initiation I]
1. acetyl-CoA + a [carboxyl-carrier protein dimer]-N6-carboxybiotinyl-L-lysine => malonyl-CoA + a [biotin carboxyl-carrier-protein dimer]-N6-biotinyl-L-lysine (EC 2.1.3.15; RXN0-5055)
   no enzyme is linked to this step in the database
2. malonyl-CoA + a soluble [acyl-carrier protein] => coenzyme A + a malonyl-[acp] (EC 2.3.1.39; MALONYL-COA-ACP-TRANSACYL-RXN)
   enzyme: [acyl-carrier-protein] S-malonyltransferase, encoded by HanXRQChr01g0012131, HanXRQChr01g0012161
3. acetyl-CoA + a malonyl-[acp] + H+ => an acetoacetyl-[acp] + coenzyme A + CO2 (EC 2.3.1.180; 2.3.1.180-RXN)
   enzyme: beta-ketoacyl-ACP synthase, encoded by HanXRQChr05g0148701, HanXRQChr13g0394981, HanXRQChr13g0394971, HanXRQChr17g0550351, HanXRQChr02g0049441
[palmitate biosynthesis II (bacteria and plants)]
4. an acetoacetyl-[acp] + NADPH + H+ => a (3R)-3-hydroxybutanoyl-[acp] + NADP+ (EC 1.1.1.100; RXN-9514)
   no enzyme is linked to this step in the database
5. a (3R)-3-hydroxybutanoyl-[acp] => H2O + a (2E)-but-2-enoyl-[acp] (EC 4.2.1.59; 4.2.1.58-RXN)
   no enzyme is linked to this step in the database
6. a (2E)-but-2-enoyl-[acp] + NADH + H+ => a butanoyl-[acp] + NAD+ (EC 1.3.1.9; RXN-9657)
   enzyme: crotonyl-[acp] reductase, encoded by HanXRQChr12g0359581
7. a butanoyl-[acp] + a malonyl-[acp] + H+ => a 3-oxohexanoyl-[acp] + CO2 + a soluble [acyl-carrier protein] (EC 2.3.1.179, 2.3.1.41; RXN-9516)
   no enzyme is linked to this step in the database
8. a 3-oxohexanoyl-[acp] + NADPH + H+ => a (3R)-3-hydroxyhexanoyl-[acp] + NADP+ (EC 1.1.1.100; RXN-9518)
   no enzyme is linked to this step in the database
9. a (3R)-3-hydroxyhexanoyl-[acp] => a (2E)-hex-2-enoyl-[acp] + H2O (EC 4.2.1.59; RXN-9520)
   no enzyme is linked to this step in the database
10. a (2E)-hex-2-enoyl-[acp] + NADH + H+ => a hexanoyl-[acp] + NAD+ (EC 1.3.1.9; RXN-9658)
   enzyme: trans hex-2-enoyl-[acp]-reductase, encoded by HanXRQChr12g0359581
11. a hexanoyl-[acp] + a malonyl-[acp] + H+ => a 3-oxooctanoyl-[acp] + CO2 + a soluble [acyl-carrier protein] (EC 2.3.1.179, 2.3.1.41; RXN-9523)
   no enzyme is linked to this step in the database
12. a 3-oxooctanoyl-[acp] + NADPH + H+ => a (3R)-3-hydroxyoctanoyl-[acp] + NADP+ (EC 1.1.1.100; RXN-9524)
   no enzyme is linked to this step in the database
13. a (3R)-3-hydroxyoctanoyl-[acp] => a (2E)-oct-2-enoyl-[acp] + H2O (EC 4.2.1.59; 4.2.1.59-RXN)
   no enzyme is linked to this step in the database
14. a (2E)-oct-2-enoyl-[acp] + NADH + H+ => an octanoyl-[acp] + NAD+ (EC 1.3.1.9; RXN-9659)
   enzyme: trans oct-2-enoyl-[acp] reductase, encoded by HanXRQChr12g0359581
15. an octanoyl-[acp] + a malonyl-[acp] + H+ => a 3-oxodecanoyl-[acp] + CO2 + a soluble [acyl-carrier protein] (EC 2.3.1.179, 2.3.1.41; RXN-9527)
   no enzyme is linked to this step in the database
16. a 3-oxodecanoyl-[acp] + NADPH + H+ => a (3R)-3-hydroxydecanoyl-[acp] + NADP+ (EC 1.1.1.100; RXN-9528)
   no enzyme is linked to this step in the database
17. a (3R)-3-hydroxydecanoyl-[acp] => a (2E)-dec-2-enoyl-[acp] + H2O (EC 4.2.1.59; RXN-9655)
   no enzyme is linked to this step in the database
18. a (2E)-dec-2-enoyl-[acp] + NADH + H+ => a decanoyl-[acp] + NAD+ (EC 1.3.1.9; RXN-9660)
   no enzyme is linked to this step in the database
19. a decanoyl-[acp] + a malonyl-[acp] + H+ => a 3-oxododecanoyl-[acp] + CO2 + a soluble [acyl-carrier protein] (EC 2.3.1.179, 2.3.1.41; RXN-9531)
   no enzyme is linked to this step in the database
20. a 3-oxododecanoyl-[acp] + NADPH + H+ => a (3R)-3-hydroxydodecanoyl-[acp] + NADP+ (EC 1.1.1.100; RXN-9532)
   no enzyme is linked to this step in the database
21. a (3R)-3-hydroxydodecanoyl-[acp] => a (2E)-dodec-2-enoyl-[acp] + H2O (EC 4.2.1.59; RXN-9533)
   no enzyme is linked to this step in the database
22. a (2E)-dodec-2-enoyl-[acp] + NADH + H+ => a dodecanoyl-[acp] + NAD+ (EC 1.3.1.9; RXN-9661)
   enzyme: trans dodec-2-enoyl-[acp] reductase, encoded by HanXRQChr12g0359581
23. a dodecanoyl-[acp] + a malonyl-[acp] + H+ => a 3-oxotetradecanoyl-[acp] + CO2 + a soluble [acyl-carrier protein] (EC 2.3.1.41, 2.3.1.179; RXN-9535)
   no enzyme is linked to this step in the database
24. a 3-oxotetradecanoyl-[acp] + NADPH + H+ => a (3R)-3-hydroxytetradecanoyl-[acp] + NADP+ (EC 1.1.1.100; RXN-9536)
   no enzyme is linked to this step in the database
25. a (3R)-3-hydroxytetradecanoyl-[acp] => a (2E)-tetradec-2-enoyl-[acp] + H2O (EC 4.2.1.59; RXN-9537)
   no enzyme is linked to this step in the database
26. a (2E)-tetradec-2-enoyl-[acp] + NADH + H+ => a myristoyl-[acp] + NAD+ (EC 1.3.1.9; RXN-9662)
   enzyme: trans tetradec-2-enoyl-[acp] reductase, encoded by HanXRQChr12g0359581
27. a myristoyl-[acp] + a malonyl-[acp] + H+ => a 3-oxohexadecanoyl-[acp] + CO2 + a soluble [acyl-carrier protein] (EC 2.3.1.179, 2.3.1.41; RXN-9539)
   no enzyme is linked to this step in the database
28. a 3-oxohexadecanoyl-[acp] + NADPH + H+ => a (3R)-3-hydroxyhexadecanoyl-[acp] + NADP+ (EC 1.1.1.100; RXN-9540)
   no enzyme is linked to this step in the database
29. a (3R)-3-hydroxyhexadecanoyl-[acp] => H2O + a (2E)-hexadec-2-enoyl-[acp] (EC 4.2.1.59; 4.2.1.61-RXN)
   no enzyme is linked to this step in the database
30. a (2E)-hexadec-2-enoyl-[acp] + NADH + H+ => a palmitoyl-[acp] + NAD+ (EC 1.3.1.9; RXN-9663)
   enzyme: trans hexadecenoyl-[acp] reductase, encoded by HanXRQChr12g0359581
31. a palmitoyl-[acp] + H2O => palmitate + a soluble [acyl-carrier protein] + H+ (EC 3.1.2.14; RXN-9549)
   no enzyme is linked to this step in the database
32. palmitate + coenzyme A + ATP => palmitoyl-CoA + diphosphate + AMP (EC 6.2.1.3; RXN-9623)
   enzyme: palmitate-CoA ligase, encoded by HanXRQChr07g0202641, HanXRQChr07g0190911, HanXRQChr04g0106251, HanXRQChr04g0126391, HanXRQChr09g0260621, HanXRQChr05g0160731, HanXRQChr13g0415151, HanXRQChr13g0387901, HanXRQChr13g0415231, HanXRQChr13g0415221, HanXRQChr13g0415171, HanXRQChr13g0415181, HanXRQChr14g0453681, HanXRQChr01g0009391, HanXRQChr03g0093411, HanXRQChr03g0071661, HanXRQChr03g0083551, HanXRQChr15g0465101, HanXRQChr02g0043271, HanXRQChr11g0326021, HanXRQChr08g0220471, HanXRQChr10g0307531, HanXRQChr10g0296521
33. a dodecanoyl-[acp] + H2O => a soluble [acyl-carrier protein] + laurate + H+ (EC 3.1.2.21; 3.1.2.21-RXN)
   no enzyme is linked to this step in the database
   follows step 22
34. laurate + coenzyme A + ATP => lauroyl-CoA + diphosphate + AMP (EC 6.2.1.2, 6.2.1.3; RXN-16393)
   no enzyme is linked to this step in the database
[stearate biosynthesis II (bacteria and plants)]
35. a palmitoyl-[acp] + malonyl-CoA + H+ => a 3-oxooctadecanoyl-[acp] + CO2 + coenzyme A (EC 2.3.1.41; RXN-9632)
   no enzyme is linked to this step in the database
36. a 3-oxooctadecanoyl-[acp] + NADPH + H+ => a (3R)-3-hydroxyoctadecanoyl-[acp] + NADP+ (EC 1.1.1.100; RXN-9633)
   no enzyme is linked to this step in the database
37. a (3R)-3-hydroxyoctadecanoyl-[acp] => a (2E)-octadec-2-enoyl-[acp] + H2O (EC 4.2.1.59; RXN-9634)
   no enzyme is linked to this step in the database
38. a (2E)-octadec-2-enoyl-[acp] + NADH + H+ => a stearoyl-[acp] + NAD+ (EC 1.3.1.9; RXN-9635)
   enzyme: trans-octadec-2-enoyl-[acyl-carrier-protein] reductase, encoded by HanXRQChr12g0359581
39. a stearoyl-[acp] + H2O => stearate + a soluble [acyl-carrier protein] + H+ (EC 3.1.2.14; RXN-9548)
   no enzyme is linked to this step in the database
40. stearate + coenzyme A + ATP => stearoyl-CoA + AMP + diphosphate (EC 6.2.1.3; RXN-16380)
   no enzyme is linked to this step in the database
[oleate biosynthesis I (plants)]
41. a stearoyl-[acp] + 2 reduced ferredoxin [iron-sulfur] cluster + dioxygen + 2 H+ => an oleoyl-[acp] + 2 oxidized ferredoxin [iron-sulfur] cluster + 2 H2O (EC 1.14.19.2; RXN-7903)
   enzyme: stearoyl-[acyl-carrier-protein] 9-desaturase, encoded by HanXRQChr01g0023271, HanXRQChr11g0343101
42. an oleoyl-[acp] + H2O => a soluble [acyl-carrier protein] + oleate + H+ (EC 3.1.2.14; 3.1.2.14-RXN)
   enzyme: Oleoyl-[acyl-carrier-protein] hydrolase, encoded by HanXRQChr07g0197741, HanXRQChr09g0240511, HanXRQChr05g0138201, HanXRQChr01g0013271, HanXRQChr01g0015251, HanXRQChr17g0553141, HanXRQChr06g0180041, HanXRQChr03g0062101, HanXRQChr10g0311341, HanXRQChr10g0311351, HanXRQChr10g0311291, HanXRQChr10g0311301, HanXRQChr10g0311311
43. oleate + coenzyme A + ATP => oleoyl-CoA + AMP + diphosphate (EC 6.2.1.3; RXN-9644)
   enzyme: acyl-CoA synthetase, encoded by HanXRQChr07g0202641, HanXRQChr07g0190911, HanXRQChr04g0106251, HanXRQChr04g0126391, HanXRQChr09g0260621, HanXRQChr05g0160731, HanXRQChr13g0415151, HanXRQChr13g0387901, HanXRQChr13g0415231, HanXRQChr13g0415221, HanXRQChr13g0415171, HanXRQChr13g0415181, HanXRQChr14g0453681, HanXRQChr01g0009391, HanXRQChr03g0093411, HanXRQChr03g0071661, HanXRQChr03g0083551, HanXRQChr15g0465101, HanXRQChr02g0043271, HanXRQChr11g0326021, HanXRQChr08g0220471, HanXRQChr10g0307531, HanXRQChr10g0296521

Genes (46): HanXRQChr01g0012131, HanXRQChr01g0012161, HanXRQChr05g0148701, HanXRQChr13g0394981, HanXRQChr13g0394971, HanXRQChr17g0550351, HanXRQChr02g0049441, HanXRQChr12g0359581, HanXRQChr07g0202641, HanXRQChr07g0190911, HanXRQChr04g0106251, HanXRQChr04g0126391, HanXRQChr09g0260621, HanXRQChr05g0160731, HanXRQChr13g0415151, HanXRQChr13g0387901, HanXRQChr13g0415231, HanXRQChr13g0415221, HanXRQChr13g0415171, HanXRQChr13g0415181, HanXRQChr14g0453681, HanXRQChr01g0009391, HanXRQChr03g0093411, HanXRQChr03g0071661, HanXRQChr03g0083551, HanXRQChr15g0465101, HanXRQChr02g0043271, HanXRQChr11g0326021, HanXRQChr08g0220471, HanXRQChr10g0307531, HanXRQChr10g0296521, HanXRQChr01g0023271, HanXRQChr11g0343101, HanXRQChr07g0197741, HanXRQChr09g0240511, HanXRQChr05g0138201, HanXRQChr01g0013271, HanXRQChr01g0015251, HanXRQChr17g0553141, HanXRQChr06g0180041, HanXRQChr03g0062101, HanXRQChr10g0311341, HanXRQChr10g0311351, HanXRQChr10g0311291, HanXRQChr10g0311301, HanXRQChr10g0311311
